MapMan bin: Cellular respiration > oxidative phosphorylation > cytochrome c reductase complex > Rieske iron-sulphur component UCR1
Species: Physcomitrium patens
Database: MapMan bin assignment (MapMan store resource 542)
Identifier: 2.4.3.4
Parent bin: Cellular respiration > oxidative phosphorylation > cytochrome c reductase complex

Genes assigned to this bin (4):
pp3c12_2830v3.1, pp3c20_18360v3.1, pp3c8_8210v3.1, pp3c23_8620v3.1
